A KEGG organism pathway
Organism: Staphylococcus parequorum (Prokaryotes > Bacteria > Bacilli > Staphylococcus)
The steps and any description are KEGG's general ones. This genome's genes are matched to them by orthology.
Only part of this genome's gene assignments is listed here.

[Reaction sequence 1]
1. L-Serine => O-Acetyl-L-serine. L-Serine + Acetyl-CoA <=> O-Acetyl-L-serine + CoA (R00586, EC 2.3.1.30). Catalysed by serine O-acetyltransferase: cysE (AAA453_14210).
2. O-Acetyl-L-serine + Hydrogen sulfide => L-Cysteine. O-Acetyl-L-serine + Hydrogen sulfide <=> L-Cysteine + Acetate (R00897, EC 2.5.1.47). Catalysed by cysteine synthase: cysK (AAA453_14385).

Name of this pathway: Sulfur metabolism - Staphylococcus parequorum
KEGG pathway spak00920
Class: Metabolism > Energy metabolism

[Modules complete in this genome]
- Cysteine biosynthesis, serine => cysteine (M00021)
